Acetoin degradation in Paenibacillus tianmuensis

Class: Ketone degradation. Proteins placed by automatic annotation (unreviewed entries).

Other members. Genes: SAMN04487970_1005103 (A0A1G4Q418)
